Cell cycle organisation > mitosis and meiosis > meiotic recombination > meiotic initiation > chromosome axis protein (ASY3)
Ceratophyllum demersum, MapMan bin assignment (PLAZA 5.0)

Identifier: 13.3.5.1.5
Parent bin: Cell cycle organisation > mitosis and meiosis > meiotic recombination > meiotic initiation

Genes assigned to this bin (1):
- CDE02G0039
